One subsystem of EMBL GEMs Vitreoscilla stercoraria DSM 513, a genome-scale metabolic model of Vitreoscilla stercoraria DSM 513: 34 reactions and 32 genes.
The model file names no subsystems; reactions are grouped by the subsystem or pathway that their identifiers have in BiGG, VMH, KEGG or MetaCyc, so a group may be only a fragment of its pathway.

reaction | equation | compartment | EC | gene rule | PMID
Acetylornithine deacetylase | N2-Acetyl-L-ornithine + H2O -> Acetate + Ornithine | cytosol | 3.5.1.16 | WP_026353589.1 | -
Ornithine carbamoyltransferase | Carbamoyl phosphate + Ornithine <-> L-Citrulline + H+ + Phosphate | cytosol | 2.1.3.3 | WP_019957349.1 | -
Argininosuccinate synthase | L-Aspartate + ATP + L-Citrulline -> AMP + N(omega)-(L-Arginino)succinate + H+ + Diphosphate | cytosol | 6.3.4.5 | WP_019957660.1 | -
Argininosuccinate lyase | N(omega)-(L-Arginino)succinate <-> L-Arginine + Fumarate | cytosol | 4.3.2.1 | WP_019957660.1 or WP_019957841.1 | -
Arginine decarboxylase | L-Arginine + H+ -> Agmatine + CO2 | cytosol | 4.1.1.19 | WP_019958456.1 or WP_019958561.1 | -
Agmatinase | Agmatine + H2O -> Putrescine + Urea | cytosol | 3.5.3.11 | WP_019958406.1 | -
Putrescine Transaminase | 2-Oxoglutarate + Putrescine -> 4-Aminobutanal + L-Glutamate | cytosol | 2.6.1.82 | WP_019958733.1 | -
Aminobutyraldehyde dehydrogenase | 4-Aminobutanal + H2O + Nicotinamide adenine dinucleotide -> 4-Aminobutanoate + 2 H+ + Nicotinamide adenine dinucleotide - reduced | cytosol | 1.2.1.3 | WP_019958611.1 | -
4-aminobutyrate transaminase | 4-Aminobutanoate + 2-Oxoglutarate -> L-Glutamate + Succinic semialdehyde | cytosol | 2.6.1.19 | WP_019958005.1 or WP_019958284.1 or WP_019958994.1 | -
N-acetylglutamate synthase | Acetyl-CoA + L-Glutamate -> N-Acetyl-L-glutamate + Coenzyme A + H+ | cytosol | 2.3.1.1 | WP_019958080.1 or WP_026353630.1 | -
Acetylglutamate kinase | N-Acetyl-L-glutamate + ATP -> N-Acetyl-L-glutamyl 5-phosphate + ADP | cytosol | 2.7.2.8 | WP_019957756.1 | -
N-acetyl-g-glutamyl-phosphate reductase | N-Acetyl-L-glutamate 5-semialdehyde + Nicotinamide adenine dinucleotide phosphate + Phosphate <-> N-Acetyl-L-glutamyl 5-phosphate + H+ + Nicotinamide adenine dinucleotide phosphate - reduced | cytosol | 1.2.1.38 | WP_019958116.1 | -
Acetylornithine transaminase | N2-Acetyl-L-ornithine + 2-Oxoglutarate <-> N-Acetyl-L-glutamate 5-semialdehyde + L-Glutamate | cytosol | 2.6.1.11 | WP_019957170.1 or WP_019958733.1 or WP_019958994.1 | -
N-acetylornithine deacetylase | N-Acetyl-L-glutamate 5-semialdehyde + H2O -> Acetate + L-Glutamate 5-semialdehyde | cytosol | - | WP_026353589.1 | -
L-glutamate 5-semialdehyde dehydratase (spontaneous) | L-Glutamate 5-semialdehyde -> 1-Pyrroline-5-carboxylate + H+ + H2O | cytosol | - | none (spontaneous) | -
1-pyrroline-5-carboxylate dehydrogenase | 1-Pyrroline-5-carboxylate + 2 H2O + Nicotinamide adenine dinucleotide -> L-Glutamate + H+ + Nicotinamide adenine dinucleotide - reduced | cytosol | 1.5.1.12 | WP_019958438.1 | -
Glutamate 5-kinase | ATP + L-Glutamate -> ADP + L-Glutamate 5-phosphate | cytosol | 2.7.2.11 | WP_019959253.1 | -
Glutamate-5-semialdehyde dehydrogenase | L-Glutamate 5-phosphate + H+ + Nicotinamide adenine dinucleotide phosphate - reduced -> L-Glutamate 5-semialdehyde + Nicotinamide adenine dinucleotide phosphate + Phosphate | cytosol | 1.2.1.41 | WP_019959287.1 | -
2-keto-4-methylthiobutyrate transamination | L-Glutamate + 2-keto-4-methylthiobutyrate -> 2-Oxoglutarate + L-Methionine | cytosol | 2.6.1.5, 2.6.1.57 | WP_019958104.1 | -
Ornithine transaminase | 2-Oxoglutarate + Ornithine -> L-Glutamate + L-Glutamate 5-semialdehyde | cytosol | 2.6.1.13 | WP_019958733.1 | -
Pyrroline-5-carboxylate reductase | 1-Pyrroline-5-carboxylate + 2 H+ + Nicotinamide adenine dinucleotide phosphate - reduced -> Nicotinamide adenine dinucleotide phosphate + L-Proline | cytosol | 1.5.1.2 | WP_019958570.1 | -
Proline dehydrogenase | Flavin adenine dinucleotide oxidized + L-Proline -> 1-Pyrroline-5-carboxylate + Flavin adenine dinucleotide reduced + H+ | cytosol | 1.5.99.8 | WP_019958438.1 | -
Succinate-semialdehyde dehydrogenase (NAD) | H2O + Nicotinamide adenine dinucleotide + Succinic semialdehyde -> 2 H+ + Nicotinamide adenine dinucleotide - reduced + Succinate | cytosol | 1.2.1.24 | WP_019958285.1 or WP_026353602.1 | -
Succinate-semialdehyde dehydrogenase (NADP) | H2O + Nicotinamide adenine dinucleotide phosphate + Succinic semialdehyde -> 2 H+ + Nicotinamide adenine dinucleotide phosphate - reduced + Succinate | cytosol | 1.2.1.79 | WP_019958285.1 or WP_019959508.1 or WP_026353602.1 | -
Spermidine synthase | S-Adenosylmethioninamine + Putrescine -> 5-Methylthioadenosine + H+ + Spermidine | cytosol | 2.5.1.16 | WP_019958201.1 | -
Methylthioadenosine nucleosidase | 5-Methylthioadenosine + H2O -> 5-Methylthio-D-ribose + Adenine | cytosol | 3.2.2.9 | WP_019958515.1 | -
5-methylthioribose kinase | 5-Methylthio-D-ribose + ATP -> ADP + H+ + 5-Methylthio-5-deoxy-D-ribose 1-phosphate | cytosol | 2.7.1.100 | - | -
5-methylthioribose-1-phosphate isomerase | 5-Methylthio-5-deoxy-D-ribose 1-phosphate <-> 5-Methylthio-5-deoxy-D-ribulose 1-phosphate | cytosol | 5.3.1.23 | - | -
5-Methylthio-5-deoxy-D-ribulose 1-phosphate dehydratase | 5-Methylthio-5-deoxy-D-ribulose 1-phosphate -> H2O + 2,3-diketo-5-methylthio-1-phosphopentane | cytosol | 4.2.1.109 | - | -
2 3 diketo 5 methylthio 1 phosphopentane degradation reaction | 3 H2O + 2,3-diketo-5-methylthio-1-phosphopentane -> Formate + 6 H+ + Phosphate + 2-keto-4-methylthiobutyrate | cytosol | - | - | -
Ornithine Decarboxylase | H+ + Ornithine -> CO2 + Putrescine | cytosol | 4.1.1.17 | WP_019958456.1 | -
Adenosylmethionine decarboxylase | S-Adenosyl-L-methionine + H+ -> S-Adenosylmethioninamine + CO2 | cytosol | 4.1.1.50 | WP_019958206.1 | -
Aminopeptidase (pro-gly) | H2O + L-Prolinylglycine -> Glycine + L-Proline | cytosol | - | WP_019957060.1 or WP_019957352.1 | -
Carbamoyl-phosphate synthase (glutamine-hydrolysing) | 2 ATP + L-Glutamine + H2O + Bicarbonate -> 2 ADP + Carbamoyl phosphate + L-Glutamate + 2 H+ + Phosphate | cytosol | 6.3.5.5 | WP_019958187.1 or WP_019958190.1 or (WP_019958187.1 and WP_019958190.1) | -

Genes: WP_019958005.1, WP_019958284.1, WP_019958994.1, WP_019958611.1, WP_019957756.1, WP_019958080.1, WP_026353630.1, WP_026353589.1, WP_019957170.1, WP_019958733.1, WP_019958206.1, WP_019958406.1, WP_019958116.1, WP_019957060.1, WP_019957352.1, WP_019958456.1, WP_019958561.1, WP_019957660.1, WP_019957841.1, WP_019958187.1, WP_019958190.1, WP_019959287.1, WP_019959253.1, WP_019958515.1, WP_019957349.1, WP_019958438.1, WP_019958570.1, WP_019958201.1, WP_019958285.1, WP_026353602.1, WP_019959508.1, WP_019958104.1

Subsystem: Arginine and proline metabolism